Glutathione metabolism in Agrobacterium fabrum str C58
Subsystem of AGORA2 Agrobacterium fabrum str C58, a genome-scale metabolic model of Agrobacterium fabrum str C58, version 2.01. It holds 7 reactions and 11 genes.

1. (5-Glutamyl)-peptide:amino-acid 5-glutamyltransferase (5GLUP5T1), EC 2.3.2.2
   L-3-Cyanoalanine + L-glutamate + proton ⇌ gamma-Glutamyl-beta-cyanoalanine + Water  (cytosol)
   Genes: ggt or ATU_RS22155

2. (5-Glutamyl)-peptide:amino-acid 5-glutamyltransferase (5GLUP5T2), EC 2.3.2.2
   L-3-Cyanoalanine + L-glutamate + 2 proton → gamma-Glutamyl-3-aminopropiononitrile + Carbon dioxide + Water  (cytosol)
   Genes: ATU_RS22155 or ggt

3. Alanyl Aminopeptidase (Cys-Gly) (AMPTASECG), EC 3.4.11.1, 3.4.11.2, 3.4.11.23, 3.4.13.-, 3.4.13.18
   L-cysteinylglycine + Water → L-cysteine + Glycine  (cytosol)
   Genes: (map or map) or ATU_RS05485 or pepN or ATU_RS14010 or ATU_RS01025 or ATU_RS14010

4. Gamma-Glutamylcysteine Synthetase (GLUCYS), EC 6.3.2.2
   ATP + L-cysteine + L-glutamate → ADP + gamma-L-Glutamyl-L-cysteine + proton + hydrogenphosphate  (cytosol)
   Genes: ATU_RS03220

5. Glutathione Synthetase (GTHS), EC 6.3.2.3
   ATP + gamma-L-Glutamyl-L-cysteine + Glycine → ADP + Reduced glutathione + proton + hydrogenphosphate  (cytosol)
   Genes: gshB or ATU_RS19385

6. glutathione disulfide reductase (GTHRD), EC 1.8.1.7
   2 Reduced glutathione + Nicotinamide adenine dinucleotide phosphate ⇌ Oxidized glutathione + proton + Nicotinamide adenine dinucleotide phosphate - reduced  (cytosol)
   Genes: gor

7. Gamma-glutamyltransferase (GGTA), EC 2.3.2.2
   L-cysteinylglycine + L-glutamate → Reduced glutathione + Water  (cytosol)
   Genes: ggt or ATU_RS22155

Genes: ggt, ATU_RS22155, map, ATU_RS05485, pepN, ATU_RS14010, ATU_RS01025, ATU_RS03220, gor, gshB, ATU_RS19385